# Secondary Metabolites: Glyoxylate Cycle (SMP0444161)

Organism: Ochrobactrum intermedium LMG 3301
Category: Metabolite Pathway / Metabolic
Propagated by homology from SMP0000983

## Reactions among these elements
1. Oxalacetic acid => Citric acid
2. cis-Aconitic acid => trans-Aconitic acid

## Compounds and other labels in the diagram
Acetyl-CoA; cis-Aconitic acid; Citric acid; Coenzyme A; Glyoxylic acid; Hydrogen Ion; Hydroxypropanedioic acid; Isocitric acid; L-Malic acid; NAD; NADH; Oxalacetic acid; Succinic acid; trans-Aconitic acid; Water

## Summary
The glyoxylate cycle starts with the interaction of Acetyl-Coa with a water molecule and Oxalacetic acid interact through a Citrate synthase resulting in a release of a coenzyme a and citric acid. The citric acid gets dehydrated through a citrate hydro-lyase resulting in the release of a water molecule and cis-Aconitic acid. The cis-Aconitic acid is then hydrated in an reversible reaction through an aconitate hydratase resulting in an Isocitric acid. The isocitric acid then interacts in a reversible reaction through isocitrate lyase resulting in the release of a succinic acid and a glyoxylic acid. The glyoxylic acid then reacts in a reversible reaction with an acetyl-coa, and a water molecule in a reversible reaction, resulting in a release of a coenzyme A, a hydrogen ion and an L-malic acid. The L-malic acid interacts in a reversible reaction through a NAD driven malate dehydrogenase resulting in the release of NADH, a hydrogen ion and an Oxalacetic acid.